Menaquinone biosynthesis in Oleiharenicola lentus

Class: Quinol/quinone metabolism. Proteins placed by automatic annotation (unreviewed entries).

Sub-pathway: menaquinol from 1,4-dihydroxy-2-naphthoate
Step 1 of 2: 1,4-dihydroxy-2-naphthoate polyprenyltransferase (EC 2.5.1.74). Genes: menA (ESB00_12395, A0A4V1M6U6)
  an all-trans-polyprenyl diphosphate + 1,4-dihydroxy-2-naphthoate + H(+) = a 2-demethylmenaquinol + CO2 + diphosphate [RHEA:26478]
Step 2 of 2: demethylmenaquinone methyltransferase (EC 2.1.1.163). Genes: ubiE (ESB00_11475, A0A4Q1CBH5)
  a 2-demethylmenaquinol + S-adenosyl-L-methionine = a menaquinol + S-adenosyl-L-homocysteine + H(+) [RHEA:42640]

Not placed at a step:
Member: o-succinylbenzoate synthase (EC 4.2.1.113). Genes: menC (ESB00_08230, A0A4Q1C9W8)
  (1R,6R)-6-hydroxy-2-succinyl-cyclohexa-2,4-diene-1-carboxylate = 2-succinylbenzoate + H2O [RHEA:10196]
Member: 2-succinyl-5-enolpyruvyl-6-hydroxy-3-cyclohexene-1-carboxylic-acid synthase (EC 2.2.1.9). Genes: menD (ESB00_12840, A0A4Q1CC67)
  isochorismate + 2-oxoglutarate + H(+) = 5-enolpyruvoyl-6-hydroxy-2-succinyl-cyclohex-3-ene-1-carboxylate + CO2 [RHEA:25593]
Member: 1,4-dihydroxy-2-naphthoyl-CoA synthase (EC 4.1.3.36). Genes: menB (ESB00_12825, A0A4Q1CCF9)
  2-succinylbenzoyl-CoA + H(+) = 1,4-dihydroxy-2-naphthoyl-CoA + H2O [RHEA:26562]
